L-proline degradation into L-glutamate in Pseudotabrizicola algicola

Class: Amino-acid degradation. Proteins placed by automatic annotation (unreviewed entries).

Sub-pathway: L-glutamate from L-proline
Step 2 of 2: L-glutamate gamma-semialdehyde dehydrogenase (EC 1.2.1.88); proline dehydrogenase (EC 1.5.5.2). Genes: putA (G3572_20245, A0A6B3RXD7)
  L-glutamate 5-semialdehyde + NAD(+) + H2O = L-glutamate + NADH + 2 H(+) [RHEA:30235]
  L-proline + a quinone = (S)-1-pyrroline-5-carboxylate + a quinol + H(+) [RHEA:23784]
